Dpep2
Organism: Rattus norvegicus (translated from human by orthology)
Evidence: text mining, prediction, high-throughput screens or automatic expansion of pathway diagrams; not curated as such by hand
Identifier: Q5M872
Protein name: Dipeptidase 2

Text-mined or predicted regulation:
Transcription factors without a cited paper, each regulates transcription of Dpep2: A0A8I5ZMQ8 [HOCOMOCO, JASPAR, PAZAR, DoRothEA confidence C]; Egr1, Esr1, Ets1, Fos, Foxa1, Spi1, Tfap2c, Zfp263 [PAZAR, DoRothEA confidence D]